One subsystem of panAsp_v2_187_50_1385 (panAsp-GEM), a genome-scale metabolic model of Aspergillus oryzae: 20 reactions.

Boundary reactions, extracellular, closed by default: L-alanine; L-arginine; L-asparagine; L-aspartate; L-cysteine; L-glutamate; L-glutamine; glycine; L-histidine; L-isoleucine; L-leucine; L-lysine; L-methionine; L-phenylalanine; L-proline; L-serine; L-threonine; L-tryptophan; L-tyrosine; L-valine.

Subsystem: Uptake reactions (Amino acids)